Folate transport and metabolism - Marinicellulosiphila megalodicopiae
KEGG pathway mmeg04981
Organism: Marinicellulosiphila megalodicopiae (Prokaryotes > Bacteria > other Gammaproteobacteria > Marinicellulosiphila)
Genes are placed on KEGG's reference pathway by orthology. The organism may not use every step.
Only part of this genome's gene assignments is listed here.
Class: Organismal Systems > Digestive system

## Genes
- TYM08_P3341: thymidylate synthase [K00560; EC 2.1.1.45]
